A KEGG organism pathway
Organism: Solanum stenotomum (Eukaryotes > Plants > Eudicots > Nightshade family)
Genes are placed on KEGG's reference pathway by orthology. The organism may not use every step.

[Genes]
  125844125: uncharacterized protein LOC125844125 [K02326; EC 2.7.7.7]
  125843686: ruvB-like protein 1 [K04499; EC 5.6.2.4]
  125875067: ruvB-like protein 1 [K04499; EC 5.6.2.4]
  125871921: ubiquitin carboxyl-terminal hydrolase 2 isoform X1 [K05610; EC 3.4.19.12]
  125843555: histone deacetylase 9 [K06067; EC 3.5.1.98]
  125857701: histone deacetylase 6-like [K06067; EC 3.5.1.98]
  125870901: histone deacetylase 19 [K06067; EC 3.5.1.98]
  125872180: histone deacetylase 6-like [K06067; EC 3.5.1.98]
  125847672: uncharacterized protein LOC125847672 isoform X1 [K08874]
  125850948: WD-40 repeat-containing protein MSI2-like [K10752]
  125857846: WD-40 repeat-containing protein MSI4 [K10752]
  125873024: WD-40 repeat-containing protein MSI1 [K10752]
  125876682: WD-40 repeat-containing protein MSI4-like [K10752]
  125846131: histone H2A isoform X1 [K11251]
  125849796: probable histone H2A.3 [K11251]
  125850204: histone H2A.1 [K11251]
  125851880: probable histone H2AXb [K11251]
  125860604: probable histone H2AXb [K11251]
  125861693: probable histone H2A variant 3 [K11251]
  125865775: probable histone H2A.1 [K11251]
  125865776: probable histone H2A.1 [K11251]
  125866845: probable histone H2A.3 [K11251]
  125868728: uncharacterized protein LOC125868728 [K11251]
  125868729: uncharacterized protein LOC125868729 [K11251]
  125868738: uncharacterized protein LOC125868738 [K11251]
  125871088: histone H2AX-like [K11251]
  125871114: histone H2A-like [K11251]
  125871390: probable histone H2A variant 1 [K11251]
  125873222: histone H2AX-like [K11251]
  125875107: probable histone H2A variant 1 [K11251]
  125847825: enhancer of polycomb-like protein 1 [K11322]
  125848392: uncharacterized protein LOC125848392 [K11322]
  125847120: SWR1-complex protein 4 [K11324]
  125858552: uncharacterized protein LOC125858552 [K11338; EC 5.6.2.3]
  125847954: protein MRG1 [K11339]
  125857149: protein MRG1-like [K11339]
  125861207: actin-related protein 4 [K11340]
  125847718: transcription initiation factor TFIID subunit 14b [K11341]
  125855534: transcription initiation factor TFIID subunit 14b-like [K11341]
  125870275: uncharacterized protein LOC125870275 [K11344]
  125871550: uncharacterized protein LOC125871550 [K11344]
  125864550: LOW QUALITY PROTEIN: uncharacterized protein LOC125864550 [K11642; EC 5.6.2.-]
  125842611: CHD3-type chromatin-remodeling factor PICKLE-like [K11643; EC 5.6.2.-]
  125874496: helicase protein MOM1-like isoform X1 [K11643; EC 5.6.2.-]
  125874504: CHD3-type chromatin-remodeling factor PICKLE-like [K11643; EC 5.6.2.-]
  125853393: ATP-dependent helicase BRM [K11647; EC 5.6.2.-]
  125845039: chromatin structure-remodeling complex protein BSH-like isoform X1 [K11648]
  125845040: chromatin structure-remodeling complex protein BSH [K11648]
  125850147: chromatin structure-remodeling complex protein BSH-like [K11648]
  125855604: SWI/SNF complex subunit SWI3B [K11649]
  125857042: SWI/SNF complex subunit SWI3D [K11649]
  125858463: SWI/SNF complex subunit SWI3A isoform X1 [K11649]
  125872084: SWI/SNF complex subunit SWI3C [K11649]
  125846783: SWI/SNF complex component SNF12 homolog [K11650]
  125859869: SWI/SNF complex component SNF12 homolog [K11650]
  125853722: ISWI chromatin-remodeling complex ATPase CHR11 [K11654; EC 5.6.2.-]
  125872557: ISWI chromatin-remodeling complex ATPase CHR11-like [K11654; EC 5.6.2.-]
  125857427: protein PHOTOPERIOD-INDEPENDENT EARLY FLOWERING 1 isoform X1 [K11661; EC 5.6.2.-]
  125868549: actin-related protein 6 [K11662]
  125859338: SWR1 complex subunit 6 [K11663]
  125854421: SWR1 complex subunit 2 [K11664]
  125856680: chromatin-remodeling ATPase INO80 [K11665; EC 5.6.2.-]
  125874171: chromatin-remodeling complex subunit ies6 [K11667]
  125846135: uncharacterized protein LOC125846135 [K11671]
  125872914: actin-related protein 5 isoform X1 [K11672]
  125871560: actin-related protein 9 isoform X1 [K11673]
  125856884: uncharacterized protein LOC125856884 [K22184]
  125872768: uncharacterized protein LOC125872768 [K22184]
  125876145: uncharacterized protein LOC125876145 isoform X1 [K22184]

Name of this pathway: ATP-dependent chromatin remodeling - Solanum stenotomum
KEGG pathway sstn03082
Class: Genetic Information Processing > Chromosome
